# prolidase deficiency pathway

Organism: Ictidomys tridecemlineatus
Source: Rat Genome Database Pathway Ontology annotations
Evidence codes: ISO sequence orthology

A rare autosomal recessive disorder resulting from alterations in collagen metabolism and due to defects in the prolidase PEPD gene. The condition is manifested in skin ulcers and mental retardation.

Genes annotated directly: ISO from SMPDB (19):
- Aldh4a1 (aldehyde dehydrogenase 4 family member A1)
- Asl (argininosuccinate lyase)
- Ass1 (argininosuccinate synthase 1)
- Ckb (creatine kinase B)
- Cps1 (carbamoyl-phosphate synthase 1)
- Dao (D-amino acid oxidase)
- Eprs1 (glutamyl-prolyl-tRNA synthetase 1)
- Gamt (guanidinoacetate N-methyltransferase)
- Gatm (glycine amidinotransferase)
- Glud1 (glutamate dehydrogenase 1)
- Got1 (glutamic-oxaloacetic transaminase 1)
- Nos1 (nitric oxide synthase 1)
- Oat (ornithine aminotransferase)
- Otc (ornithine transcarbamylase)
- P4ha3 (prolyl 4-hydroxylase subunit alpha 3)
- Prodh (proline dehydrogenase 1)
- Pycr2 (pyrroline-5-carboxylate reductase 2)
- Rars2 (arginyl-tRNA synthetase 2, mitochondrial)
- Slc25a15 (solute carrier family 25 member 15)

Identifier: PW:0002181
Parent terms: is a inborn error of amino acid metabolism pathway; is a genetic skin disease pathway
